Tricarboxylic acid cycle in Hymenobacter wooponensis

Class: Carbohydrate metabolism. Proteins placed by automatic annotation (unreviewed entries).

Sub-pathway: (S)-malate from fumarate
Step 1 of 1: fumarate hydratase (EC 4.2.1.2). Genes: fumC (EU557_21630, A0A4Z0MEE6)
  (S)-malate = fumarate + H2O [RHEA:12460]

Sub-pathway: oxaloacetate from (S)-malate (quinone route)
Step 1 of 1: malate dehydrogenase (quinone) (EC 1.1.5.4). Genes: mqo (EU557_01415, A0A4Z0MRJ5)
  (S)-malate + a quinone = a quinol + oxaloacetate [RHEA:46012]

Sub-pathway: isocitrate from oxaloacetate
Step 1 of 2: citrate synthase (unknown stereospecificity) (EC 2.3.3.16); citrate (Si)-synthase (EC 2.3.3.1). Genes: EU557_11340 (A0A4Z0MMF0)
  oxaloacetate + acetyl-CoA + H2O = citrate + CoA + H(+) [RHEA:16845]
Step 2 of 2: aconitate hydratase (EC 4.2.1.3). Genes: EU557_02255 (A0A4Z0MTI2)
  citrate = D-threo-isocitrate [RHEA:10336]

Sub-pathway: succinate from succinyl-CoA (ligase route)
Step 1 of 1: succinate--CoA ligase (ADP-forming) (EC 6.2.1.5); succinate--CoA ligase (GDP-forming) (EC 6.2.1.4). Genes: sucC (EU557_02070, A0A4Z0MS07), sucD (EU557_05180, A0A4Z0MU65)
  succinate + ATP + CoA = succinyl-CoA + ADP + phosphate [RHEA:17661]
  GTP + succinate + CoA = succinyl-CoA + GDP + phosphate [RHEA:22120]
